Dimethylallyl diphosphate biosynthesis in Pelistega indica

Class: Isoprenoid biosynthesis. Proteins placed by automatic annotation (unreviewed entries).

Sub-pathway: dimethylallyl diphosphate from (2E)-4-hydroxy-3-methylbutenyl diphosphate
Step 1 of 1: 4-hydroxy-3-methylbut-2-enyl diphosphate reductase (EC 1.17.7.4). Genes: ispH (V757_07800, V8G3Z4)
  isopentenyl diphosphate + 2 oxidized [2Fe-2S]-[ferredoxin] + H2O = (2E)-4-hydroxy-3-methylbut-2-enyl diphosphate + 2 reduced [2Fe-2S]-[ferredoxin] + 2 H(+) [RHEA:24488]
  dimethylallyl diphosphate + 2 oxidized [2Fe-2S]-[ferredoxin] + H2O = (2E)-4-hydroxy-3-methylbut-2-enyl diphosphate + 2 reduced [2Fe-2S]-[ferredoxin] + 2 H(+) [RHEA:24825]
